EMBL GEMs Borrelia afzelii HLJ01: Murein Recycling
Organism: Borrelia afzelii HLJ01
24 reactions and 14 genes.
The model file names no subsystems; reactions are grouped by the subsystem or pathway that their identifiers have in BiGG, VMH, KEGG or MetaCyc, so a group may be only a fragment of its pathway.

reaction | equation | compartment | EC | gene rule | PMID
L-alanyl-gamma-L-glutamate peptidase | L-alanine-L-glutamate + H2O → L-Alanine + L-Glutamate | cytosol | 3.4.13.18 | pepD [WP_011601122_1] | -
Murein L,D-endopeptidase (murein3px3p) (periplasm) | H2O + Two disacharide linked murein units, tripeptide crosslinked tripeptide (A2pm->A2pm) (middle of chain) → Two linked disacharide tripeptide murein units (uncrosslinked, middle of chain) | periplasm | - | WP_004790526.1 or WP_015055803.1 or WP_044051982.1 | -
Murein lytic transglycosylase (murein3p3p) (periplasm) | Two linked disacharide tripeptide murein units (uncrosslinked, middle of chain) → 2 N-Acetyl-D-glucosamine(anhydrous)N-Acetylmuramyl-tripeptide | periplasm | - | WP_015055436.1 or WP_050999975.1 | -
N-Acetyl-D-glucosamine(anhydrous)N-Acetylmuramyl-tripeptide amidase (periplasm) | N-Acetyl-D-glucosamine(anhydrous)N-Acetylmuramyl-tripeptide + H2O → L-alanine-D-glutamate-meso-2,6-diaminoheptanedioate + N-Acetyl-D-glucosamine(anhydrous)N-Acetylmuramic acid | periplasm | - | WP_015055728.1 | -
Tripeptide (LalaDgluMdap) transport via ABC system (periplasm) | ATP [cytosol] + H2O [cytosol] + L-alanine-D-glutamate-meso-2,6-diaminoheptanedioate [periplasm] → L-alanine-D-glutamate-meso-2,6-diaminoheptanedioate [cytosol] + ADP [cytosol] + H+ [cytosol] + Phosphate [cytosol] | several | - | WP_011600959.1 and KCI68_RS01640 [WP_011600960_1] and WP_015055488.1 and WP_015055492.1 and KCI68_RS03790 [WP_044052005_1] | -
UDP-N-acetylmuramate:L-alanyl-gamma-D-glutamyl-meso-diaminopimelate ligase | L-alanine-D-glutamate-meso-2,6-diaminoheptanedioate + ATP + UDP-N-acetylmuramate → ADP + H+ + Phosphate + UDP-N-acetylmuramoyl-L-alanyl-D-gamma-glutamyl-meso-2,6-diaminopimelate | cytosol | - | - | -
GlcNAc-anhMurNAc transport in via proton symport (periplasm) | N-Acetyl-D-glucosamine(anhydrous)N-Acetylmuramic acid [periplasm] + H+ [periplasm] → N-Acetyl-D-glucosamine(anhydrous)N-Acetylmuramic acid [cytosol] + H+ [cytosol] | several | - | - | -
N-Acetyl-D-glucosamine(anhydrous)N-Acetylmuramyl beta -1,4-N-acetylglucosaminidase | N-Acetyl-D-glucosamine(anhydrous)N-Acetylmuramic acid + H2O → N-Acetyl-D-glucosamine + 1,6-anhydrous-N-Acetylmuramate | cytosol | - | WP_015055232.1 or WP_044051993.1 | -
N-acetylglucosamine kinase | N-Acetyl-D-glucosamine + ATP → N-Acetyl-D-glucosamine 6-phosphate + ADP + H+ | cytosol | 2.7.1.59 | - | -
1,6-anhydrous-N-Acetylmuramate kinase | 1,6-anhydrous-N-Acetylmuramate + ATP + H2O → N-acetylmuramate 6-phosphate + ADP + H+ | cytosol | - | - | -
GlcNAc-anhMurNAc tripeptide transport in via proton symport (periplasm) | N-Acetyl-D-glucosamine(anhydrous)N-Acetylmuramyl-tripeptide [periplasm] + H+ [periplasm] → N-Acetyl-D-glucosamine(anhydrous)N-Acetylmuramyl-tripeptide [cytosol] + H+ [cytosol] | several | - | - | -
N-Acetyl-D-glucosamine(anhydrous)N-Acetylmuramyl-tripeptide amidase | N-Acetyl-D-glucosamine(anhydrous)N-Acetylmuramyl-tripeptide + H2O → L-alanine-D-glutamate-meso-2,6-diaminoheptanedioate + N-Acetyl-D-glucosamine(anhydrous)N-Acetylmuramic acid | cytosol | - | WP_015055728.1 | -
N-Acetyl-D-glucosamine(anhydrous)N-Acetylmuramyl-tripeptide beta -1,4-N-acetylglucosaminidase | N-Acetyl-D-glucosamine(anhydrous)N-Acetylmuramyl-tripeptide + H2O → N-Acetyl-D-glucosamine + 1,6-anhydrous-N-Acetylmuramyl-tripeptide | cytosol | - | WP_015055232.1 or WP_044051993.1 | -
Anhydrous-N-Acetylmuramyl-tripeptide amidase | 1,6-anhydrous-N-Acetylmuramyl-tripeptide + H2O → L-alanine-D-glutamate-meso-2,6-diaminoheptanedioate + 1,6-anhydrous-N-Acetylmuramate | cytosol | - | WP_015055728.1 | -
Murein L,D-endopeptidase (murein5px3p) (periplasm) | H2O + Two disacharide linked murein units, pentapeptide corsslinked tripeptide (A2pm->A2pm) (middle of chain) → Two linked disacharide pentapeptide and tripeptide murein units (uncrosslinked, middle of chain) | periplasm | - | WP_004790526.1 or WP_015055803.1 or WP_044051982.1 | -
Murein lytic transglycosylase (murein4p4p) (periplasm) | Two linked disacharide tetrapeptide murein units (uncrosslinked, middle of chain) → 2 N-Acetyl-D-glucosamine(anhydrous)N-Acetylmuramyl-tetrapeptide | periplasm | - | WP_015055436.1 or WP_050999975.1 | -
N-Acetyl-D-glucosamine(anhydrous)N-Acetylmuramyl-tetrapeptide amidase (periplasm) | N-Acetyl-D-glucosamine(anhydrous)N-Acetylmuramyl-tetrapeptide + H2O → L-alanine-D-glutamate-meso-2,6-diaminoheptanedioate-D-alanine + N-Acetyl-D-glucosamine(anhydrous)N-Acetylmuramic acid | periplasm | - | WP_015055728.1 | -
Tetrapeptide (LalaDgluMdapDala) transport via ABC system (periplasm) | ATP [cytosol] + H2O [cytosol] + L-alanine-D-glutamate-meso-2,6-diaminoheptanedioate-D-alanine [periplasm] → L-alanine-D-glutamate-meso-2,6-diaminoheptanedioate-D-alanine [cytosol] + ADP [cytosol] + H+ [cytosol] + Phosphate [cytosol] | several | - | WP_011600959.1 and KCI68_RS01640 [WP_011600960_1] and WP_015055488.1 and WP_015055492.1 and KCI68_RS03790 [WP_044052005_1] | -
Tetrapeptide L,D-carboxypeptidase | L-alanine-D-glutamate-meso-2,6-diaminoheptanedioate-D-alanine + H2O → L-alanine-D-glutamate-meso-2,6-diaminoheptanedioate + D-Alanine | cytosol | - | - | -
GlcNAc-anhMurNAc tetrapeptide transport in via proton symport (periplasm) | N-Acetyl-D-glucosamine(anhydrous)N-Acetylmuramyl-tetrapeptide [periplasm] + H+ [periplasm] → N-Acetyl-D-glucosamine(anhydrous)N-Acetylmuramyl-tetrapeptide [cytosol] + H+ [cytosol] | several | - | - | -
N-Acetyl-D-glucosamine(anhydrous)N-Acetylmuramyl-tetrapeptide amidase | N-Acetyl-D-glucosamine(anhydrous)N-Acetylmuramyl-tetrapeptide + H2O → L-alanine-D-glutamate-meso-2,6-diaminoheptanedioate-D-alanine + N-Acetyl-D-glucosamine(anhydrous)N-Acetylmuramic acid | cytosol | - | WP_015055728.1 | -
N-Acetyl-D-glucosamine(anhydrous)N-Acetylmuramyl-tetrapeptide beta -1,4-N-acetylglucosaminidase | N-Acetyl-D-glucosamine(anhydrous)N-Acetylmuramyl-tetrapeptide + H2O → N-Acetyl-D-glucosamine + 1,6-anhydrous-N-Acetylmuramyl-tetrapeptide | cytosol | - | WP_015055232.1 or WP_044051993.1 | -
Anhydrous-N-Acetylmuramyl-tetrapeptide amidase | 1,6-anhydrous-N-Acetylmuramyl-tetrapeptide + H2O → L-alanine-D-glutamate-meso-2,6-diaminoheptanedioate-D-alanine + 1,6-anhydrous-N-Acetylmuramate | cytosol | - | WP_015055728.1 | -
Murein lytic transglycosylase (murein4p3p) (periplasm) | Two linked disacharide tetrapeptide and tripeptide murein units (uncrosslinked, middle of chain) → N-Acetyl-D-glucosamine(anhydrous)N-Acetylmuramyl-tripeptide + N-Acetyl-D-glucosamine(anhydrous)N-Acetylmuramyl-tetrapeptide | periplasm | - | WP_015055436.1 or WP_050999975.1 | -

Genes: WP_011600959.1, KCI68_RS01640, WP_015055488.1, WP_015055492.1, KCI68_RS03790, WP_015055728.1, WP_015055232.1, WP_044051993.1, pepD, WP_004790526.1, WP_015055803.1, WP_044051982.1, WP_015055436.1, WP_050999975.1